miR-218-5p (seed UGUGCUU)
Mus musculus, TargetScanHuman 8.0

Members: mmu-miR-218-5p UUGUGCUUGAUCUAACCAUGU; mmu-miR-7002-3p UUGUGCUUCCCCUUGCCAG

Method: default predictions from seed matches in 3' UTRs; a lower score predicts stronger repression; sites lie in this species' sequence aligned to the human 3' UTR, and genes are matched by the human symbol

Cumulative weighted context++ score -0.4 or lower (116):
Adipor2, AL626787.1, Aph1b, B3gat1, Bbx, Bmi1, Bphl, Brcc3, C10orf35, C2orf88, C3orf70, Cbx3, Cdc42se2, Chm, COMMD3-BMI1, CTC-360G5.1, Dcbld2, Ddx41, Des, Elmo1, Ermp1, Exd2, Fam3c, Glce, Gnai2,
Gng3, Gpr161, Gpr45, Gpr63, Hapln1, Hectd2, Herpud2, Hivep1, Hlf, Hoxd10, Insyn2b, Ints6, Itm2c, Jmy, Kcnip3, Kcnj6, Kctd9, Kirrel3, Klf12, Klhl29, Lgr4, Lmo3, Lmo7, Mdga1, Mdga2,
Med17, Mier3, Mindy2, Mob1b, Mospd1, Nmt2, Numb, Nup50, Onecut2, Onecut3, Otud7b, Pde12, Piezo2, Plcg1, Plgrkt, Pold3, Ppp1r26, Ptp4a1, Ptpra, Rab8a, Rabgap1l, Rassf2, Ret, Rffl, Rgs17,
Ric3, Rnf103, Rnf139, Rnf41, Runx3, Samd12, Scn4b, Scrt1, Sec61a1, Serpini1, Setbp1, Sgcz, Sh3kbp1, Sh3rf1, Shank2, Shc4, Shisa6, Slc24a4, Slc6a1, Snx4, Sost, Spi1, Ssr3, Stam2, Syt13,
Taf11, Tmed8, Tmem178, Tmem25, Tob1, Tpcn1, Trarg1, Tshz2, Ube2h, Uqcr10, Usp32, Vat1, Vopp1, Yeats4, Zbtb11, Zfp654

Score from -0.4 to -0.2 (320):
Tac1, Lrat, Nebl, Mtmr1, Rnf220, Fbxo41, Serp1, Atosa, Cdh2, Col1a1, Trpc3, Msi2, Dnajc13, Sec22c, L3mbtl3, Mvb12b, Map7d2, Dkk2, Tmem150c, Rorb, Satb2, Dolpp1, Arhgef12, Lhx4, Kit,
Fbxl2, Trim71, Galnt13, Rimbp2, Reln, Rbm47, Ppp1cc, Runx2, Usp45, Mid2, Tspan3, Pax5, Myorg, Hnrnpa1, RP11-770J1.4, Msl2, Slc6a17, Snx18, Trp53inp1, Pik3c2a, LHFP, Nudt10, Crebzf, Adcy9, Slc16a10,
Rap1gap, Sdc2, Klhl11, Cpne8, Ark2c, Rps6ka3, Spsb1, Sphkap, Bivm, Ptprm, Mafg, L3mbtl4, Rps6kb1, Caskin1, Ube2g1, Kcnt1, Npy1r, Eif3j1, Gskip, Pag1, Insyn2a, Birc6, Prkce, Slain2, Syngr1,
Zfx, Mbnl1, Arf6, Mpped2, Slc12a2, Pik3r1, Bpnt2, Ypel2, Tmem151a, Rims1, Cttnbp2nl, B3gat2, Sntb2, Tacc1, Sin3a, Slc39a1, Zbtb41, Rhobtb1, Ptprk, Necab1, Zeb2, Ccdc24, Sertad2, Fam13a, Sik2,
Hook1, Lmnb1, Ppp4r2, Camkk2, Slain1, Plppr4, Aif1l, Marcks, Spred1, Hcn3, Jade1, Golt1b, Sorcs1, Epha8, Serinc5, Gpr153, Zfp462, Ube2v2, Ammecr1, C20orf194, Dpf3, Nrxn1, Pura, Dcx, Fzd4,
Kat8, Phf6, Nrxn3, Hs3st2, Rybp, Wdr26, Sash1, Cert1, Larp4b, Plpp3, Zfp609, Tmub2, Cep55, Pomgnt1, Mbd6, Rps9, Wnt2b, Kcnb1, Ccp110, Ell2, KIAA1522, Magi2, Jdp2, Vsig8, Sec14l2,
Plxdc2, Gdpd5, KIAA0040, Sgms2, Araf, Ubqln2, Tox3, Plpbp, Gnb1, Rhoq, Scn2b, Hcfc1, Fyco1, Hoxa1, Pld5, ZFY, Adgrb3, Rcbtb1, Acsl1, Grm1, Tbc1d8b, C16orf70, Zfp385a, Sertad4, Hs6st3,
Ndrg4, Cdca7l, Celf6, Dusp5, Gucy1a2, Hs3st3b1, Rcc1, Inhbb, Pclo, Pbx2, Mitf, Srgap2, Vps37a, Ripor2, Prrg3, Plxnc1, Tmem68, Trmt9b, Crtc3, Pdgfra, Socs6, Mtmr12, Bcl9, KIAA1045, Spred2,
Atxn2, Sema6a, Hnrnpc, Mcf2, Obi1, Gsx2, Prkg1, Lrrc19, Pex5l, Neurl4, Dlg2, Ppp2r5a, Zfp583, Agpat3, Tub, Rassf5, Lasp1, Ncan, Hoxa10, Diras2, Ppp4r3b, Rnf114, C18orf25, Tmem33, Fut9,
Ca2, C6orf47, Robo2, Slc45a3, Igsf11, St8sia4, Fbxo28, Tmem163, Actn1, Lrrn1, Lpcat1, Rer1, Cenpb, Purb, Pdzd4, Slco5a1, Minar1, Cldn2, Sfmbt1, Pheta1, Caln1, Cadm2, Clk3, Kif21b, Ei24,
Hycc2, Man2a1, Grik2, Fam20b, Ubn2, Otx2, RAD51L3-RFFL, Ppp2r2a, Tmem156, Snapc5, Gramd4, Kcnd1, Ubr3, Eif5a2, Tspan5, Nxt2, Arhgef39, Hoxd8, Pi4k2a, Nat8l, Prkar2b, Oxsr1, Celf1, Cebpa, Fam78a,
Ctnnd2, Nfia, Sfmbt2, Socs3, Ptpa, Ptprn2, Sys1, Pak3, Socs7, Lhx1, Smug1, Robo1, Senp1, Glipr2, Klf9, Klhl13, Rab6a, Frmpd4, Sh3gl1, Nfatc3, Pakap, Rapgef4, Mpzl1, C17orf70, Tpbgl,
Lrrfip1, Desi2, Kcnk12, Lcorl, Dcun1d1, Gnas, Thtpa, Myt1l, Slc66a3, Ebf3, Ikzf1, Nectin1, Gnao1, USP6, Chst8, Arid4b, Ptprr, Tenm3, Specc1l, Islr2

Score weaker than -0.2, or not scored (462):
C1orf115 Zmiz2 Cbx5 Dnmt3a C6orf62 Cnot7 Bend3 Hmgb1 Ankrd44 Gabpa Mef2c Mark1 Gdi1 Pcdha7 Klf8 Thoc2 Cilk1 Pax2 Kcna1 Khnyn Rbbp7 Pcdha8 Bltp3b Npas2 Mepce
Ablim3 Stk38 Etfbkmt Znfx1 Atxn1 Mblac2 Wasl Kdm5a Kpna4 Ski Cep85l Paip2 Pxn Ap2a1 Kcnq3 Psd2 Smim17 C20orf112 Kcnd2 Cacna1i Dpf1 Dnajc3 Scn1a Kansl1 Naa15
Hp1bp3 Nfatc1 Klhdc8a Ago3 AL021546.6 Zfp518b Daam1 Dpy19l3 Rab1a Exoc5 Dach1 Plxna4 Srp72 Shoc2 Cdk8 Plcl2 Ahsa2 Mypn Smchd1 Abi2 Lrrc7 Ak4 Arhgap32 Grk3 Rfx3
Klhdc10 Slc35f1 Gpr85 Dnal1 Rap1gds1 Ttyh3 Med12l Prlr Reps2 ZNF236 Setd7 Gapvd1 Arrb1 Gprc5b Wdr44 Wasf3 Tanc2 Zfp697 Gabrb2 Tcf20 Aff4 TMED7-TICAM2 Pcdha3 Clcn3 Pcdh1
Pcdha4 Jade2 Adam23 Rims3 Nr1d2 Dazap1 Mecp2 Nufip2 Ccdc177 Apex1 Adgrg6 Zfhx2 Pou3f3 Plcxd3 Usp9x Lifr Adarb1 Pcdhac1 Rictor Pcdha10 Pcgf2 Mcc Zmat4 Ctdspl Sh3bp4
Ankrd34a Kcnh1 Elovl5 C1orf35 Ppargc1a Clcn5 Cntnap2 Tlk2 Spats2l Malsu1 Gatc Carmil1 Slf2 Wipf1 Yy1 Nav3 Bicdl1 Smpd3 Wdr48 Cdr1 Prox1 Nbea C7orf41 Rab33b Mllt3
Tmem229b Pum1 Rlim Lrch1 Ppp6c Ptrh2 Mark2 Tmem127 Add2 Nmnat3 Trp53inp2 Frmd6 Pou3f2 Zbtb10 Thsd7a Abcg4 Wbp1l Mysm1 Gfra1 Zmiz1 Med1 Jakmip2 Mideas Pkp4 Dync1i2
Zbtb39 Krit1 Taok3 Gja1 Xkr7 Ago1 Sfxn5 Numbl Abraxas2 Trhde Spock3 Slc5a3 Cblb Lgalsl Efnb2 Scai Pcdha1 Galnt3 Pde8b Scrt2 Camk4 Sorbs1 Rnf38 Pcdha9 Lpp
Arhgap17 Ankrd13b Tspan9 Kdm3b Cntn1 Pcdha6 Nfix Arl5b KIAA2022 Ccdc88a Rara Gfpt1 Crkl Stxbp1 Cbx8 Pum2 Pcdhac2 Ranbp10 Fgd4 Pcdha12 Golga7 Ptprt Usp34 Slc6a6 Rnf19b
Vps13b Bsn Mbnl2 KIAA1549L Cdc73 Pcdha2 Tnc Brpf3 Ppp1cb Syt1 Zbtb16 Slc17a6 Kctd16 Marchf4 Ddx6 Sh3d19 Sgsm1 Ccdc6 Srcin1 Samd8 Trio Scamp5 Fhod3 Cnot2 Nacc1
Memo1 Zfp91 Cdc20b Pcnp Rabep1 Sgcd Gab2 Rtn3 Hoxd4 Megf9 Orc5 Sesn3 Flrt2 Ado Pcdha5 Pcdh8 Ppme1 Ern1 Gnptg Rad52 Runx1t1 Kcnn3 Ldlrad4 Pcdh9 Sv2a
Dnajb13 Styx Usp46 Lmln Hoxb3 Cul3 Derl2 Sp1 C11orf87 Trim9 Kmt2a Csnk2a1 Klf3 Ankrd52 Pou2f1 Mettl21a Hic2 Gpam Tfap2e Psmc2 Mapk8ip3 Asxl3 Jakmip3 Atp8b4 Tbx15
Cask Foxp2 Gabrb3 Pias1 Frmd4a Slc22a23 Krtap3-3 Rcor1 Dagla Cacnb4 AC010441.1 Cacna1g Rbpj Zfyve26 Wipi2 Wipf2 Usp49 Sncb Celf5 Plekhg1 C7orf60 Tmtc2 Cdh4 Fgfr2 Polr2c
Ankrd27 Sec14l1 Sema6b Sox6 Parp8 Rims4 Cdx2 Kif3c Myo16 Bcl11b Anks1b Rapgef2 Kif13a Atrn Fam81a Chsy1 Smg7 Tmx1 Epha5 Sephs1 Clasp2 Bicd1 Foxn3 Epb41l1 Lrrc1
Agap1 Tprg1 Dbndd1 Sox11 Fat3 Dock9 Plxnd1 Tpm3 Zdhhc18 Kdg4 Akirin1 Slit2 Zdhhc8 Tcf12 Hivep2 Nacc2 Hcn4 Zbtb20 Rab8b Unc13a Bcat1 CNTNAP5 Elfn2 Pde7a Acsl6
Grem1 Dlst Cacul1 Srek1 Zdhhc23 Zic5 Shisa7 Scn8a Qser1 Bahd1 Snx13 Ebf1 Hecw1 Arpp19 Creb1 D630045J12Rik Ssr1 Ank1 Ppp2r2c Ube3a Xkr4 Extl3 Fgf12 Abl2 Grik3
Gpr137c Mtf2 Gria2 Nav1 Tcf4 Edem1 Ppig Chl1 Asic1 Rpp25 Slc18a2 Skil Thrb Grip1 Mfhas1 Tmem132b Flrt3 Kcnq4 Shisa9 Ugt8a Stxbp5 Cpeb2 Ubtd1 Sox5 Stx1b
Fchsd2 Pcdha11 Kcnk2 Ptprg Fubp1 Mprip Arhgap5 Usp31 Shc3 Map3k2 Fbn2 Cnn1 Nfe2l1 Tbc1d12 St18 Plekhg3 Erc2 Epha7 Stk16 Cbl Csmd3 Trpm3 Rock1 Cab39l Srsf10
Dpp6 Cnot6l Kcnh5 Adgrl1 Zfp280c Dbn1 Chfr Kpna1 Etnk1 Dok6 Ddx5 Hivep3
